# Cell cycle organisation > mitosis and meiosis > meiotic recombination > meiotic crossover > class I interference-sensitive crossover pathway > accessory protein (HEI10/ZIP3)

Organism: Lotus japonicus
Source: MapMan bin assignment (PLAZA 5.0)

Genes assigned to this bin (1):
- Lj3g0009226

Identifier: 13.3.5.5.1.8
Parent bin: Cell cycle organisation > mitosis and meiosis > meiotic recombination > meiotic crossover > class I interference-sensitive crossover pathway
